Pathway: Bacterial secretion system - Streptomyces phaeoluteigriseus
KEGG pathway sphw03070
Organism: Streptomyces phaeoluteigriseus (Prokaryotes > Bacteria > Actinomycetota > Streptomyces)
Projected from a reference pathway through KEGG orthologs, so not all of it need apply to this organism.
Class: Environmental Information Processing > Membrane transport

## Genes
secD (NFX46_28030): protein translocase subunit SecD [K03072]
secD (NFX46_19355): protein translocase subunit SecD [K12257]
secF (NFX46_28025): protein translocase subunit SecF [K03074]
secE (NFX46_03645): preprotein translocase subunit SecE [K03073]
secG (NFX46_30390): preprotein translocase subunit SecG [K03075]
secY (NFX46_03885): preprotein translocase subunit SecY [K03076]
yajC (NFX46_28035): preprotein translocase subunit YajC [K03210]
yidC (NFX46_35155): membrane protein insertase YidC [K03217]
yidC (NFX46_39915): membrane protein insertase YidC [K03217]
secA (NFX46_35845): preprotein translocase subunit SecA [K03070; EC 7.4.2.8]
ftsY (NFX46_07900): signal recognition particle-docking protein FtsY [K03110]
ffh (NFX46_07930): signal recognition particle protein [K03106; EC 3.6.5.4]
tatA (NFX46_28675): Sec-independent protein translocase subunit TatA [K03116]
NFX46_05740: sec-independent translocase [K03117]
tatC (NFX46_28670): twin-arginine translocase subunit TatC [K03118]
